Oxidative phosphorylation in Micromonospora inyonensis

Class: Energy metabolism. Proteins placed by automatic annotation (unreviewed entries).

Member: cytochrome-c oxidase (EC 7.1.1.9). Genes: GA0074694_2759 (A0A1C6RR17), GA0074694_5189 (A0A1C6SGT8)
  4 Fe(II)-[cytochrome c] + O2 + 8 H(+)(in) = 4 Fe(III)-[cytochrome c] + 2 H2O + 4 H(+)(out) [RHEA:11436]
